A KEGG organism pathway
Organism: Populus alba (white poplar) (Eukaryotes > Plants > Eudicots > Willow family)
Genes are placed on KEGG's reference pathway by orthology. The organism may not use every step.

[Reactions]
  L-Selenocysteine => L-Alanine + Hydrogen selenide. L-Selenocysteine + Reduced acceptor <=> Hydrogen selenide + L-Alanine + Acceptor (R03599, EC 4.4.1.16). Catalysed by cysteine desulfurase / selenocysteine lyase: 118027656.
  Selenate => Adenylyl selenate. ATP + Selenate <=> Diphosphate + Adenylyl selenate (R04929, EC 2.7.7.4). Catalysed by 3'-phosphoadenosine 5'-phosphosulfate synthase: 118052721, 118056598, 118061509, 118062054.
  L-Selenocystathionine => Selenohomocysteine. L-Selenocystathionine + H2O <=> Selenohomocysteine + Ammonia + Pyruvate (R04941, EC 4.4.1.13). Catalysed by cysteine-S-conjugate beta-lyase: 118033259.
  Selenohomocysteine => L-Selenomethionine. Selenohomocysteine + 5-Methyltetrahydropteroyltri-L-glutamate <=> L-Selenomethionine + Tetrahydropteroyltri-L-glutamate (R09365, EC 2.1.1.14). Catalysed by 5-methyltetrahydropteroyltriglutamate--homocysteine methyltransferase: 118027772, 118036391, 118045542, 118059972.
  L-Selenomethionine => Methaneselenol. L-Selenomethionine + H2O <=> Methaneselenol + Ammonia + 2-Oxobutanoate (R04770, EC 4.4.1.11). Catalysed by methionine-gamma-lyase: 118033951, 118054700, 118054701, 118054702.
  L-Selenomethionine <=> Se-Methylselenomethionine. S-Adenosyl-L-methionine + L-Selenomethionine <=> S-Adenosyl-L-homocysteine + Se-Methylselenomethionine (R04772, EC 2.1.1.12). Catalysed by methionine S-methyltransferase: 118031094.
  L-Selenomethionine => Selenomethionyl-tRNA(Met). ATP + L-Selenomethionine + tRNA(Met) <=> AMP + Diphosphate + Selenomethionyl-tRNA(Met) (R04773, EC 6.1.1.10). Catalysed by methionyl-tRNA synthetase: 118048693, 118055229, 118059748.
  Selenite => Hydrogen selenide. Hydrogen selenide + 3 NADP+ + 3 H2O <=> Selenite + 3 NADPH + 5 H+ (R03596, EC 1.8.1.9). Catalysed by thioredoxin reductase (NADPH): 118040724, 118049009, 118053165.
  Methylselenic acid => Methaneselenol. 2 NADPH + 2 H+ + Methylselenic acid <=> 2 NADP+ + 2 H2O + Methaneselenol (R09372, EC 1.8.1.9). Catalysed by thioredoxin reductase (NADPH): 118040724, 118049009, 118053165.

This pathway is Selenocompound metabolism - Populus alba (white poplar).
KEGG pathway palz00450
Class: Metabolism > Metabolism of other amino acids
